EMBL GEMs Beutenbergia cavernae DSM 12333: Mannan Metabolism
Organism: Beutenbergia cavernae DSM 12333
3 reactions and 1 gene.
The model file names no subsystems; reactions are grouped by the subsystem or pathway that their identifiers have in BiGG, VMH, KEGG or MetaCyc, so a group may be only a fragment of its pathway.

- H2O + Mannotetraose -> D-Mannose + Mannotriose (beta-1,4) in the cytosol. Mannase, encoded by WP_012725083.1.
- H2O + Mannotriose (beta-1,4) -> D-Mannose + Mannobiose (beta-1,4) in the cytosol. Mannase, encoded by WP_012725083.1.
- H2O + Mannobiose (beta-1,4) -> 2 D-Mannose in the cytosol. Mannase, encoded by WP_012725083.1.